Organism: Solanum lycopersicum
Source: MapMan bin assignment (MapMan store resource 539)

Genes assigned to this bin (1):
- LOC101261809

MapMan bin: Vesicle trafficking > exocytic trafficking > Exocyst complex > component SEC6
Identifier: 22.4.1.4
Parent bin: Vesicle trafficking > exocytic trafficking > Exocyst complex
